A KEGG organism pathway
Organism: Streptococcus porcinus (Prokaryotes > Bacteria > Bacilli > Streptococcus)
The steps and any description are KEGG's general ones. This genome's genes are matched to them by orthology.

Reactions:
* 1-Hydroxymethylnaphthalene => 1-Naphthaldehyde. 1-Hydroxymethylnaphthalene + NAD+ <=> 1-Naphthaldehyde + NADH + H+ (R06917, EC 1.1.1.1). Catalysed by acetaldehyde dehydrogenase / alcohol dehydrogenase: adhE (NCTC10925_00067); alcohol dehydrogenase, propanol-preferring: adhA (NCTC10925_00122).
* (2-Naphthyl)methanol => 2-Naphthaldehyde. (2-Naphthyl)methanol + NAD+ <=> 2-Naphthaldehyde + NADH + H+ (R06927, EC 1.1.1.1). Catalysed by acetaldehyde dehydrogenase / alcohol dehydrogenase: adhE; alcohol dehydrogenase, propanol-preferring: adhA.

The pathway described above: Naphthalene degradation - Streptococcus porcinus
KEGG pathway spoc00626
Class: Metabolism > Xenobiotics biodegradation and metabolism
